Chorismate biosynthesis in Alloalcanivorax dieselolei B5

Class: Metabolic intermediate biosynthesis. Proteins placed by automatic annotation (unreviewed entries).

Sub-pathway: chorismate from D-erythrose 4-phosphate and phosphoenolpyruvate
Step 1 of 7: 3-deoxy-7-phosphoheptulonate synthase (EC 2.5.1.54). Genes: aroF-1 (B5T_02712, K0CH70), aroF (B5T_03074, K0CI15)
  D-erythrose 4-phosphate + phosphoenolpyruvate + H2O = 7-phospho-2-dehydro-3-deoxy-D-arabino-heptonate + phosphate [RHEA:14717]
Step 2 of 7: 3-dehydroquinate synthase (EC 4.2.3.4). Genes: aroB (B5T_03968, K0CFC0)
  7-phospho-2-dehydro-3-deoxy-D-arabino-heptonate = 3-dehydroquinate + phosphate [RHEA:21968]
Step 3 of 7: 3-dehydroquinate dehydratase (EC 4.2.1.10). Genes: aroQ (B5T_01018, K0CCC7)
  3-dehydroquinate = 3-dehydroshikimate + H2O [RHEA:21096]
Step 4 of 7: shikimate dehydrogenase (NADP(+)) (EC 1.1.1.25). Genes: aroE (B5T_00123, K0CAE8)
  shikimate + NADP(+) = 3-dehydroshikimate + NADPH + H(+) [RHEA:17737]
Step 5 of 7: shikimate kinase (EC 2.7.1.71). Genes: bzdR (B5T_02159, K0CD00), aroK (B5T_03969, K0CIL3)
  shikimate + ATP = 3-phosphoshikimate + ADP + H(+) [RHEA:13121]
Step 6 of 7: 3-phosphoshikimate 1-carboxyvinyltransferase (EC 2.5.1.19). Genes: aroF (B5T_02976, K0CCF8)
  3-phosphoshikimate + phosphoenolpyruvate = 5-O-(1-carboxyvinyl)-3-phosphoshikimate + phosphate [RHEA:21256]
Step 7 of 7: chorismate synthase (EC 4.2.3.5). Genes: aroC (B5T_02645, K0CEZ4)
  5-O-(1-carboxyvinyl)-3-phosphoshikimate = chorismate + phosphate [RHEA:21020]
